Cysteine Metabolism in Owenweeksia hongkongensis DSM 17368
Subsystem of EMBL GEMs Owenweeksia hongkongensis DSM 17368, a genome-scale metabolic model of Owenweeksia hongkongensis DSM 17368. It holds 8 reactions and 18 genes.
The model file names no subsystems; reactions are grouped by the subsystem or pathway that their identifiers have in BiGG, VMH, KEGG or MetaCyc, so a group may be only a fragment of its pathway.

1. Alanyl aminopeptidase (cys-gly), EC 3.4.13.18
   Cys-Gly + H2O -> L-Cysteine + Glycine  (cytosol)
   Genes: WP_014201069.1 or WP_014201570.1 or WP_014202519.1 or WP_014202602.1 or WP_014203333.1

2. Cysteine Desulfhydrase, EC 4.4.1.8
   L-Cysteine + H2O -> Hydrogen sulfide + Ammonium + Pyruvate  (cytosol)
   Genes: WP_014202458.1 or WP_041628129.1

3. Cysteine desulfurase
   L-Cysteine -> L-Alanine + Sulfur  (cytosol)
   Genes: WP_014201570.1

4. Sulfate adenyltransferase, EC 2.7.7.4
   ATP + GTP + H2O + Sulfate -> Adenosine 5'-phosphosulfate + GDP + Phosphate + Diphosphate  (cytosol)
   Genes: WP_014201829.1 or (WP_014203596.1 and WP_014203597.1)

5. Adenylyl-sulfate kinase, EC 2.7.1.25
   Adenosine 5'-phosphosulfate + ATP -> ADP + H+ + 3'-Phosphoadenylyl sulfate  (cytosol)
   Genes: WP_014203595.1 or WP_014203600.1 or (WP_014203596.1 and WP_014203597.1)

6. Phosphoadenylyl-sulfate reductase (thioredoxin), EC 1.8.4.8
   3'-Phosphoadenylyl sulfate + Reduced thioredoxin -> 2 H+ + Adenosine 3',5'-bisphosphate + Sulfite + Oxidized thioredoxin  (cytosol)
   Genes: WP_014200822.1 or WP_014202950.1 or WP_014203482.1

7. 3',5'-bisphosphate nucleotidase, EC 3.1.3.7
   H2O + Adenosine 3',5'-bisphosphate -> AMP + Phosphate  (cytosol)
   Genes: WP_014201811.1 or WP_014202243.1

8. Serine O-acetyltransferase, EC 2.3.1.30
   Acetyl-CoA + L-Serine <-> O-Acetyl-L-serine + CoA  (cytosol)
   Genes: WP_014202962.1